Ubiquinone biosynthesis in Pseudobacter ginsenosidimutans Gsoil 221

Genome GCF_007970185.1 (Bacteroidota); 5 of 9 orthologous groups present.

- UbiA, 4-hydroxybenzoate polyprenyltransferase (COG0382; EC 2.5.1.39): FSB84_RS11835 (WP_130541345.1, 298 aa), FSB84_RS21890 (WP_130539999.1, 314 aa), FSB84_RS28435 (WP_130543850.1, 298 aa)
- UbiD, 3-polyprenyl-4-hydroxybenzoate decarboxylase catalytic subunit (COG0043; EC 4.1.1.98): FSB84_RS25555 (WP_130540675.1, 642 aa)
- UbiX, 3-polyprenyl-4-hydroxybenzoate decarboxylase partner subunit (COG0163; EC 2.5.1.129): FSB84_RS28920 (WP_130543939.1, 193 aa)
- UbiH, 2-polyprenyl-6-methoxyphenol hydroxylase (COG0654; EC 1.14.13.240): FSB84_RS21170 (WP_130539872.1, 379 aa), FSB84_RS28980 (WP_130543951.1, 445 aa)
- UbiG, 2-polyprenyl-6-hydroxyphenol methylase (COG2227; EC 2.1.1.222): FSB84_RS04830 (WP_130542639.1, 312 aa), FSB84_RS07800 (WP_130542093.1, 246 aa), FSB84_RS11170 (WP_130541478.1, 232 aa), FSB84_RS21140 (WP_130539866.1, 226 aa), FSB84_RS23420 (WP_130540286.1, 262 aa), FSB84_RS26390 (WP_225980122.1, 129 aa), FSB84_RS28265 (WP_225979913.1, 306 aa), FSB84_RS28675 (WP_130543894.1, 260 aa)
Not found in this genome: UbiC (COG3161), AarF (COG0661), COQ7 (COG2941), COQ4 (COG5031)
